RNA polymerase in Kluyvera intermedia NCTC12125

Genome GCF_900635475.1 (Gammaproteobacteria); 7 of 16 orthologous groups present.

- RpoA, DNA-directed RNA polymerase, alpha subunit/40 kD subunit (COG0202): EL028_RS19535 (WP_062779420.1, 329 aa)
- RpoB, DNA-directed RNA polymerase, beta subunit/140 kD subunit (COG0085): EL028_RS15830 (WP_062779294.1, 1342 aa)
- RpoC, DNA-directed RNA polymerase, beta' subunit/160 kD subunit (COG0086): EL028_RS15825 (WP_062779297.1, 1407 aa)
- RpoD, DNA-directed RNA polymerase, sigma subunit (sigma70/sigma32) (COG0568): EL028_RS18830 (WP_062775572.1, 284 aa), EL028_RS20525 (WP_062776309.1, 613 aa), EL028_RS22345 (WP_126440982.1, 330 aa)
- RpoE, DNA-directed RNA polymerase specialized sigma subunit, sigma24 family (COG1595): EL028_RS00640 (WP_052282240.1, 191 aa), EL028_RS06405 (WP_062776896.1, 182 aa), EL028_RS15040 (WP_062775942.1, 185 aa), EL028_RS18310 (WP_016236495.1, 173 aa)
- RpoN, DNA-directed RNA polymerase specialized sigma subunit, sigma54 homolog (COG1508): EL028_RS19925 (WP_062774154.1, 477 aa)
- FliA, DNA-directed RNA polymerase specialized sigma subunit (COG1191): EL028_RS03275 (WP_062778248.1, 239 aa)
Not found in this genome: RpoE (COG3343), RpoEps (COG5503), RpoF (COG1460), RpoZ (COG1758), RPB5 (COG2012), RPB7 (COG1095), RPB9 (COG1594), RPB11 (COG1761), RPC10 (COG1996)
